Agmatine biosynthesis in Marinobacter zhejiangensis

Class: Amine and polyamine biosynthesis. Proteins placed by automatic annotation (unreviewed entries).

Sub-pathway: agmatine from L-arginine
Step 1 of 1: arginine decarboxylase (EC 4.1.1.19). Genes: speA (SAMN04487963_1040, A0A1I4MFN4)
  L-arginine + H(+) = agmatine + CO2 [RHEA:17641]
